Purine metabolism in Mycolicibacterium llatzerense
Subsystem of 280871.6 (emmamglass/ProbioticsAndWomensHealth), a genome-scale metabolic model of Mycolicibacterium llatzerense. It holds 92 reactions and 149 genes.
The model file names no subsystems; reactions are grouped by the subsystem or pathway that their identifiers have in BiGG, VMH, KEGG or MetaCyc, so a group may be only a fragment of its pathway.
Gene identifiers with a prefix, such as hoh:Hoch_1901, appear to be sequence matches in KEGG and can belong to other species.

1. Adenylate Cyclase, Nucleus (rxn35429_c), EC 4.6.1.1
   ATP => cAMP + PPi + H+  (cytosol)
   Genes: hoh:Hoch_1901 or mauu:NCTC10437_04344 or fre:Franean1_6440 or sok:D0B54_19505 or lep:Lepto7376_3062 or pagh:NIES204_13460 or msb:LJ00_18780 or cfus:CYFUS_005376 or mrd:Mrad2831_5657 or tmo:TMO_b0209 or oxy:HCG48_15465 or bof:FQV39_14950 or msa:Mycsm_05957 or msa:Mycsm_03915 or lfs:HFV01_24045 or rle:RL2441 or msa:Mycsm_03010 or mjl:Mjls_1262 or lej:ETW24_18910 or fri:FraEuI1c_6737 or mmic:RN08_1798 or msa:Mycsm_04810 or aym:YM304_07200 or metu:GNH96_15215 or php:PhaeoP97_03272 or aba:Acid345_2395 or mdx:BTO20_32415 or bof:FQV39_14725 or emx:FKV68_21460 or rhl:LPU83_pLPU83d0820 or mhib:MHIB_06320 or suli:C1J05_11110 or rlg:Rleg_1960 or rpm:RSPPHO_00932 or ter:Tery_3412 or nog:GKE62_09715 or lch:Lcho_0045 or mgo:AFA91_15880 or mcb:Mycch_3850

2. Adenosine 3',5'-Phosphate 5'-Nucleotidohydrolase, Nucleus (rxn35432_c), EC 3.1.4.17, 3.1.4.53
   H2O + cAMP => AMP + H+  (cytosol)
   Genes: gba:J421_5144 or rfs:C1I64_15250 or fsy:FsymDg_3445 or spun:BFF78_38890

3. Guanylate Cyclase, Nucleus (rxn35443_c), EC 4.6.1.1, 4.6.1.2
   GTP => cGMP + PPi + H+  (cytosol)
   Genes: hoh:Hoch_1901 or mauu:NCTC10437_04344 or fre:Franean1_6440 or sok:D0B54_19505 or lep:Lepto7376_3062 or pagh:NIES204_13460 or msb:LJ00_18780 or cfus:CYFUS_005376 or mrd:Mrad2831_5657 or tmo:TMO_b0209 or oxy:HCG48_15465 or bof:FQV39_14950 or msa:Mycsm_05957 or msa:Mycsm_03915 or lfs:HFV01_24045 or rle:RL2441 or msa:Mycsm_03010 or mjl:Mjls_1262 or lej:ETW24_18910 or fri:FraEuI1c_6737 or mmic:RN08_1798 or msa:Mycsm_04810 or aym:YM304_07200 or metu:GNH96_15215 or php:PhaeoP97_03272 or aba:Acid345_2395 or mdx:BTO20_32415 or bof:FQV39_14725 or emx:FKV68_21460 or rhl:LPU83_pLPU83d0820 or mhib:MHIB_06320 or suli:C1J05_11110 or rlg:Rleg_1960 or rpm:RSPPHO_00932 or ter:Tery_3412 or nog:GKE62_09715 or lch:Lcho_0045 or mgo:AFA91_15880 or mcb:Mycch_3850

4. APS:ATP adenylyltransferase (rxn35431_c), EC 2.7.7.53
   APS + ATP => Sulfate + AppppA + H+  (cytosol)
   Genes: msm:MSMEG_2932 or acto:C3V41_07755 or mmal:CKJ54_13250 or apb:SAR116_1362

5. P1,P4-Bis(5'-Adenosyl)-Tetraphosphate Adenylohydrolase (rxn00133_c), EC 3.6.1.17, 3.6.1.61
   H2O + AppppA <=> ATP + AMP + H+  (cytosol)
   Genes: tth:TT_C1859

6. Bis(5'-Nucleosyl)-Tetraphosphatase (Symmetrical) (rxn35438_c), EC 3.6.1.41
   H2O + AppppA <=> 2 ADP  (cytosol)
   Genes: bli:BL05112

7. ADP:ATP adenylyltransferase (rxn35428_c), EC 2.7.7.53
   ATP + ADP => Phosphate + H+ + AppppA  (cytosol)
   Genes: msm:MSMEG_2932 or acto:C3V41_07755 or mmal:CKJ54_13250 or apb:SAR116_1362

8. ATP:IDP phosphotransferase (rxn33573_c), EC 2.7.4.6
   IDP + ATP <=> ITP + ADP  (cytosol)
   Genes: myv:G155_19610

9. Inosine 5'-triphosphate pyrophosphohydrolase (rxn32148_c), EC 3.6.1.-, 3.6.1.19, 3.6.1.8
   H2O + ITP => PPi + 2 H+ + IMP  (cytosol)
   Genes: gct:GC56T3_0826 or myv:G155_21110 or msm:MSMEG_5422

10. IMP dehydrogenase (rxn27944_c), EC 1.1.1.205
   IMP + H2O + NAD <=> XMP + NADH + H+  (cytosol)
   Genes: myn:MyAD_15500 or msg:MSMEI_1564 or myv:G155_08150 or cau:Caur_0616

11. Xanthosine 5'-Phosphate Phosphohydrolase (rxn33762_c), EC 3.1.3.5
   H2O + XMP => Phosphate + Xanthosine  (cytosol)
   Genes: ibu:IB211_02952c or cfi:Celf_1653 or bana:BARAN1_0251

12. RXN0-363 (rxn32246_c), EC 3.2.2.1, 3.2.2.8
   Xanthosine + H2O <=> D-Ribose + XAN  (cytosol)
   Genes: mft:XA26_16460

13. Xanthosine:Orthophosphate Ribosyltransferase (rxn33382_c), EC 2.4.2.-, 2.4.2.1
   XAN + Ribose 1-phosphate => Phosphate + Xanthosine  (cytosol)
   Genes: myn:MyAD_05910 or mauu:NCTC10437_01313

14. Xanthine Dehydrogenase (rxn31779_c), EC 1.1.1.204, 1.17.1.4
   H2O + NAD + XAN <=> NADH + H+ + Urate  (cytosol)
   Genes: fgi:OP10G_0674

15. Urate,Nadh:Oxygen Oxidoreductase (5-Hydroxyisourate Forming) (rxn16356_c), EC 1.14.13.113
   Urate + NADH + O2 + H+ => 5-Hydroxyisourate + H2O + NAD  (cytosol)
   Genes: mmi:MMAR_4944 or ntp:CRH09_33975 or kgy:EHF36_08190 or gmr:GmarT_00540

16. Hypoxanthine:Nad+ Oxidoreductase (rxn32917_c), EC 1.17.1.4
   H2O + NAD + HYXN <=> NADH + H+ + XAN  (cytosol)
   Genes: fgi:OP10G_0674

17. Xmp:Pyrophosphate Phosphoribosyltransferase (rxn33365_c), EC 2.4.2.22, 2.4.2.8
   PRPP + XAN => PPi + H+ + XMP  (cytosol)
   Genes: mll:B1R94_25780

18. Gmp Synthetase (rxn27919_c), EC 6.3.4.1, 6.3.5.2
   ATP + NH3 + XMP => PPi + AMP + 3 H+ + GMP  (cytosol)
   Genes: mcht:MCHIJ_51910

19. 5'-AMP nucleotidase (rxn30908_c), EC 3.1.3.5
   H2O + GMP <=> Phosphate + Guanosine  (cytosol)
   Genes: ibu:IB211_02952c or cfi:Celf_1653 or bana:BARAN1_0251

20. Guanosine ribohydrolase (rxn15229_c), EC 3.2.2.1
   Guanosine + H2O <=> Guanine + beta-D-Ribofuranose  (cytosol)
   Genes: mft:XA26_16460

21. Guanine Deaminase (rxn33256_c), EC 3.5.4.3
   Guanine + H2O + H+ => XAN + NH3  (cytosol)
   Genes: rru:Rru_A0650 or noi:FCL41_09975

22. Purine Nucleoside Phosphorylase (rxn30189_c), EC 2.4.2.1, 2.4.2.15
   Guanine + Ribose 1-phosphate => Phosphate + Guanosine  (cytosol)
   Genes: myn:MyAD_05910 or mauu:NCTC10437_01313

23. Deoxyguanosine:orthophosphate ribosyltransferase (rxn01446_c), EC 2.4.2.1, 2.4.2.4
   Guanine + deoxyribose-1-phosphate => Deoxyguanosine + Phosphate  (cytosol)
   Genes: mauu:NCTC10437_01313

24. dGTP triphosphohydrolase (rxn01352_c), EC 3.1.5.1
   H2O + dGTP <=> Deoxyguanosine + H+ + Triphosphate  (cytosol)
   Genes: mdx:BTO20_12495

25. Diphosphate 5-Phospho-Alpha-D-Ribosyltransferase (rxn32386_c), EC 2.4.2.22, 2.4.2.7, 2.4.2.8
   PRPP + Guanine => GMP + PPi + H+  (cytosol)
   Genes: mrh:MycrhN_5463 or syf:Synpcc7942_2454 or mll:B1R94_25780

26. Guanylate Kinase (rxn32176_c), EC 2.7.4.8
   ATP + H+ + GMP <=> ADP + GDP  (cytosol)
   Genes: mgro:FZ046_18135 or plan:A1s21148_03735

27. Inosinase (rxn37600_c), EC 3.2.2.1, 3.2.2.2
   Inosine + H2O <=> HYXN + beta-D-Ribofuranose  (cytosol)
   Genes: mft:XA26_16460

28. Inosine:Phosphate Alpha-D-Ribosyltransferase (rxn01358_c), EC 2.4.2.1, 2.4.2.15
   HYXN + Ribose 1-phosphate => Phosphate + Inosine  (cytosol)
   Genes: myn:MyAD_05910 or mauu:NCTC10437_01313

29. 5'-AMP nucleotidase (rxn30907_c), EC 3.1.3.5, 3.1.3.99
   H2O + IMP <=> Phosphate + Inosine  (cytosol)
   Genes: ibu:IB211_02952c or cfi:Celf_1653 or bana:BARAN1_0251

30. Adenosine Deaminase (rxn31942_c), EC 3.5.4.4
   H2O + H+ + Adenosine <=> NH3 + Inosine  (cytosol)
   Genes: myv:G155_08810

31. Deoxyinosine:orthophosphate ribosyltransferase (rxn01985_c), EC 2.4.2.1, 2.4.2.4
   HYXN + deoxyribose-1-phosphate => Deoxyinosine + Phosphate  (cytosol)
   Genes: mauu:NCTC10437_01313

32. Deoxyadenosine Aminohydrolase (rxn32204_c), EC 3.5.4.4
   H2O + H+ + Deoxyadenosine <=> NH3 + Deoxyinosine  (cytosol)
   Genes: myv:G155_08810

33. Hypoxanthine Phosphoribosyltransferase (rxn32969_c), EC 2.4.2.8
   PRPP + HYXN => PPi + H+ + IMP  (cytosol)
   Genes: mll:B1R94_25780

34. ADENYLOSUCCINATE-SYNTHASE-RXN (rxn27686_c), EC 6.3.4.4
   GTP + L-Aspartate + IMP => Phosphate + GDP + 2 H+ + Adenylosuccinate  (cytosol)
   Genes: myv:G155_03825

35. 6-N-(1,2-dicarboxyethyl)AMP AMP-lyase (rxn27708_c), EC 4.3.2.2
   Adenylosuccinate <=> AMP + Fumarate  (cytosol)
   Genes: splu:LK06_002835 or msg:MSMEI_5689

36. 6-N-(1,2-Dicarboxyethyl)Amp Amp-Lyase (rxn35698_c), EC 4.3.2.2
   SAICAR <=> Fumarate + AICAR  (cytosol)
   Genes: splu:LK06_002835 or msg:MSMEI_5689

37. 10-Formyltetrahydrofolate:5'-phosphoribosyl-5-amino-4- (rxn27692_c), EC 2.1.2.3
   10-Formyltetrahydrofolate + AICAR <=> FAICAR + Tetrahydrofolate  (cytosol)
   Genes: msa:Mycsm_05278

38. Phosphoribosylglycinamide Formyltransferase (rxn32750_c), EC 2.1.2.2
   10-Formyltetrahydrofolate + GAR <=> H+ + Tetrahydrofolate + N-Formyl-GAR  (cytosol)
   Genes: mgro:FZ046_09050 or myn:MyAD_21175 or mfj:MFLOJ_45740 or emv:HQR01_02495 or spha:D3Y57_18380 or vbo:CKY39_30460

39. Phosphoribosylformylglycinamidine Synthase (rxn32174_c), EC 6.3.5.3
   H2O + ATP + L-Glutamine + N-Formyl-GAR => 5'-Phosphoribosylformylglycinamidine + ADP + Phosphate + L-Glutamate + H+  (cytosol)
   Genes: taci:TDSAC_1210 or hco:LOKO_01542 or opr:Ocepr_0685

40. Phosphoribosylformylglycinamidine Cyclo-Ligase (rxn32851_c), EC 6.3.3.1
   ATP + 5'-Phosphoribosylformylglycinamidine <=> ADP + Phosphate + H+ + AIR  (cytosol)
   Genes: myv:G155_05380

41. 5-Amino-1-(5-Phospho-D-Ribosyl)Imidazole:Carbon-Dioxide Ligase (Adp-Forming) (rxn05114_c), EC 6.3.4.18
   AIR + ATP + H2CO3 => 5-phosphoribosyl-5-carboxyaminoimidazole + ADP + Phosphate + 2 H+  (cytosol)
   Genes: mphl:MPHLCCUG_01616

42. IMP 1,2-hydrolase (decyclizing) (rxn30710_c), EC 2.1.2.3, 3.5.4.10
   FAICAR => H2O + IMP  (cytosol)
   Genes: msa:Mycsm_05278

43. N-Ribosyladenine Ribohydrolase (rxn37586_c), EC 3.2.2.1, 3.2.2.7
   Adenosine + H2O <=> Adenine + beta-D-Ribofuranose  (cytosol)
   Genes: mft:XA26_16460

44. Purine Nucleoside Phosphorylase (rxn30188_c), EC 2.4.2.1
   Phosphate + Adenosine <=> Adenine + Ribose 1-phosphate  (cytosol)
   Genes: myn:MyAD_05910 or mauu:NCTC10437_01313

45. Deoxyadenosine:orthophosphate ribosyltransferase (rxn01859_c), EC 2.4.2.1
   Adenine + deoxyribose-1-phosphate => Deoxyadenosine + Phosphate  (cytosol)
   Genes: mauu:NCTC10437_01313

46. ADENPRIBOSYLTRAN-RXN (rxn38024_c), EC 2.4.2.7, 2.4.2.8
   PRPP + Adenine => PPi + AMP + H+  (cytosol)
   Genes: mrh:MycrhN_5463 or syf:Synpcc7942_2454 or mll:B1R94_25780

47. Amp Phosphoribohydrolase (rxn15018_c), EC 3.2.2.4
   H2O + AMP <=> alpha-D-Ribose 5-phosphate + Adenine  (cytosol)
   Genes: xho:A9255_18195

48. GMP synthase (rxn38134_c), EC 6.3.5.2
   H2O + ATP + L-Glutamine + XMP => PPi + AMP + L-Glutamate + 3 H+ + GMP  (cytosol)
   Genes: mcht:MCHIJ_51910

49. ATP:ADP phosphatransferase (rxn14393_c)
   =>
   Genes: myv:G155_19610 Closed in the default model.

50. Gdp Phosphotransferase (rxn33024_c), EC 2.7.4.6
   GDP + ATP <=> ADP + GTP  (cytosol)
   Genes: myv:G155_19610

51. Atp:Didp Phosphotransferase (rxn02517_c), EC 2.7.4.6
   dIDP + ATP <=> dITP + ADP  (cytosol)
   Genes: myv:G155_19610

52. 2'-Deoxyinosine-5'-triphosphate pyrophosphohydrolase (rxn02518_c), EC 3.6.1.-, 3.6.1.19
   H2O + dITP => dIMP + PPi + 2 H+  (cytosol)
   Genes: gct:GC56T3_0826 or myv:G155_21110 or msm:MSMEG_5422

53. 3.6.4.9-RXN (rxn38233_c), EC 3.6.1.15, 3.6.1.3, 3.6.1.5
   H2O + ATP => ADP + Phosphate + H+  (cytosol)
   Genes: gps:C427_1952 or pfr:PFREUD_19490 or plh:VT85_07270 or bpdz:BBN53_09410 or marr:BKP56_13065 or aaxa:NCTC10138_00241 or adn:Alide_2750 or mcb:Mycch_1877 or mmc:Mmcs_3948 or rub:GBA63_18945 or mll:B1R94_18005

54. Sulfate Adenylyltransferase (rxn33490_c), EC 2.7.7.4
   PPi + APS => ATP + Sulfate  (cytosol)
   Genes: brq:CIT40_27720 or cad:Curi_c25190 or maqu:Maq22A_c18930 or msm:MSMEG_4979 or mdx:BTO20_32990 or rpc:RPC_4017 or mgro:FZ046_25375 or mee:DA075_27050 or psim:KR76_22530 or anc:GBB76_10480 or gak:X907_0578 or rpe:RPE_1761 or mmc:Mmcs_0387 or nde:NIDE0411

55. Adenylylsulfate Kinase (rxn27688_c), EC 2.7.1.25
   ATP + APS <=> 3-phosphoadenylylsulfate + ADP + H+  (cytosol)
   Genes: brq:CIT40_27720 or cad:Curi_c25190 or rpc:RPC_4017 or mgro:FZ046_25375 or anc:GBB76_10480 or gak:X907_0578 or rpe:RPE_1761 or mmc:Mmcs_0387 or nde:NIDE0411

56. Adp-Ribose Pyrophosphatase (rxn28560_c), EC 3.6.1.-, 3.6.1.13, 3.6.1.21
   ADPribose + H2O => ribose-5-phosphate + AMP + 2 H+  (cytosol)
   Genes: afs:AFR_06565 or sals:SLNWT_0596 or mta:Moth_1504

57. 2'-Deoxyguanosine 5'-diphosphate:oxidized-thioredoxin (rxn30429_c), EC 1.17.4.1
   GDP + trdrd <=> H2O + dGDP + trdox  (cytosol)
   Genes: pzi:CWO85_01355 or kbs:EPA93_32370 or mdx:BTO20_23915 or mkr:MKOR_38700 or mfj:MFLOJ_18070

58. Dgdp Phosphotransferase (rxn33383_c), EC 2.7.4.6
   dGDP + ATP <=> dGTP + ADP  (cytosol)
   Genes: myv:G155_19610

59. 2'-Deoxyguanosine 5'-triphosphate diphosphohydrolase (rxn32974_c), EC 3.6.1.-, 3.6.1.19
   H2O + dGTP => dGMP + PPi + 2 H+  (cytosol)
   Genes: gct:GC56T3_0826 or myv:G155_21110 or msm:MSMEG_5422

60. 2'-Deoxyguanosine 5'-monophosphate phosphohydrolase (rxn32378_c), EC 3.1.3.5
   H2O + dGMP => Phosphate + Deoxyguanosine  (cytosol)
   Genes: ibu:IB211_02952c or cfi:Celf_1653 or bana:BARAN1_0251

61. Dgmp Phosphotransferase (rxn32939_c), EC 2.7.4.12, 2.7.4.8
   ATP + H+ + dGMP <=> ADP + dGDP  (cytosol)
   Genes: mgro:FZ046_18135 or plan:A1s21148_03735

62. dATP:pyruvate O2-phosphotransferase (rxn35430_c), EC 2.7.1.40
   Phosphoenolpyruvate + H+ + dGDP <=> Pyruvate + dGTP  (cytosol)
   Genes: myn:MyAD_17280 or mlp:MLM_2537

63. GTP:pyruvate 2-O-phosphotransferase (rxn35442_c), EC 2.7.1.40
   GDP + Phosphoenolpyruvate + H+ <=> Pyruvate + GTP  (cytosol)
   Genes: myn:MyAD_17280 or mlp:MLM_2537

64. dATP:pyruvate 2-O-phosphotransferase (rxn35439_c), EC 2.7.1.40
   Phosphoenolpyruvate + H+ + dADP <=> Pyruvate + dATP  (cytosol)
   Genes: myn:MyAD_17280 or mlp:MLM_2537

65. Dadp Phosphotransferase (rxn31847_c), EC 2.7.4.6
   dADP + ATP <=> dATP + ADP  (cytosol)
   Genes: myv:G155_19610

66. 2'-Deoxyadenosine 5'-diphosphate:oxidized-thioredoxin (rxn30428_c), EC 1.17.4.1
   ADP + trdrd <=> H2O + dADP + trdox  (cytosol)
   Genes: pzi:CWO85_01355 or kbs:EPA93_32370 or mdx:BTO20_23915 or mkr:MKOR_38700 or mfj:MFLOJ_18070

67. Atp:Damp Phosphotransferase (rxn32473_c), EC 2.7.4.11, 2.7.4.3
   dAMP + ATP + H+ <=> ADP + dADP  (cytosol)
   Genes: myn:MyAD_06805

68. Glutamine Ribosylpyrophosphate 5-Phosphate Amidotransferase (rxn28100_c), EC 2.4.2.14
   H2O + L-Glutamine + PRPP => 5-Phosphoribosylamine + PPi + L-Glutamate + H+  (cytosol)
   Genes: mva:Mvan_5114

69. Phosphoribosylglycinamide Synthetase (rxn27916_c), EC 6.3.4.13
   ATP + Glycine + 5-Phosphoribosylamine => ADP + Phosphate + H+ + GAR  (cytosol)
   Genes: myn:MyAD_23350 or mtw:CQW49_04980

70. Ureidoglycine Aminohydrolase (rxn32842_c), EC 3.5.3.-, 3.5.3.26
   Ureidoglycine + H2O => NH3 + Ureidoglycolate  (cytosol)
   Genes: bop:AXW83_03795

71. Allantoate Amidinohydrolase (rxn35433_c), EC 3.5.3.4
   Allantoate + H2O <=> Urea + Ureidoglycolate  (cytosol)
   Genes: mgro:FZ046_15465

72. 1-(5'-Phosphoribosyl)-5-Amino-4-Imidazolecarboxamide:Pyrophosphate Phosphoribosyltransferase (rxn03039_c), EC 2.4.2.7
   5-Amino-4-imidazolecarboxyamide + PRPP => AICAR + PPi + H+  (cytosol)
   Genes: mrh:MycrhN_5463 or syf:Synpcc7942_2454

73. GTP diphosphohydrolase (diphosphate-forming) (rxn33568_c), EC 3.6.1.19, 3.6.1.8
   H2O + GTP => PPi + 2 H+ + GMP  (cytosol)
   Genes: gct:GC56T3_0826 or myv:G155_21110 or msm:MSMEG_5422

74. Adenylokinase (rxn27685_c), EC 2.7.4.3
   ATP + AMP + H+ <=> 2 ADP  (cytosol)
   Genes: myn:MyAD_06805

75. 2',3'-Cyclic GMP 3'-nucleotidohydrolase (rxn19339_c), EC 3.1.4.16
   2',3'-Cyclic GMP + H2O <=> Gp + H+  (cytosol)
   Genes: ibu:IB211_02952c

76. 3'-nucleotidase (GMP) (rxn17765_c), EC 3.1.3.6
   H2O + Gp => Phosphate + Guanosine  (cytosol)
   Genes: ibu:IB211_02952c

77. 2',3'-Cyclic AMP 3'-nucleotidohydrolase (rxn19338_c), EC 3.1.4.16
   2',3'-Cyclic AMP + H2O <=> 3'-AMP + H+  (cytosol)
   Genes: ibu:IB211_02952c

78. 3'-Adenosine monophosphate phosphohydrolase (rxn17763_c), EC 3.1.3.6
   H2O + 3'-AMP => Phosphate + Adenosine  (cytosol)
   Genes: ibu:IB211_02952c

79. ADENOSINE-KINASE-RXN (rxn38020_c), EC 2.7.1.20, 2.7.1.74
   ATP + Adenosine => ADP + AMP + H+  (cytosol)
   Genes: mdr:MDOR_24120

80. 5'-Nucleotidase (rxn31973_c), EC 3.1.3.5
   H2O + AMP => Phosphate + Adenosine  (cytosol)
   Genes: ibu:IB211_02952c or cfi:Celf_1653 or bana:BARAN1_0251

81. 2'-Deoxyadenosine 5'-monophosphate phosphohydrolase (rxn33474_c), EC 3.1.3.5
   H2O + dAMP => Phosphate + Deoxyadenosine  (cytosol)
   Genes: ibu:IB211_02952c or cfi:Celf_1653 or bana:BARAN1_0251

82. Phosphoribosylaminoimidazole-Succinocarboxamide Synthetase (rxn37546_c), EC 6.3.2.6
   5'-Phosphoribosyl-4-carboxy-5-aminoimidazole + ATP + L-Aspartate => ADP + Phosphate + 2 H+ + SAICAR  (cytosol)
   Genes: msm:MSMEG_5841 or pra:PALO_01055

83. Gtp Diphosphokinase (rxn33193_c), EC 2.7.6.5
   ATP + GTP <=> AMP + 2 H+ + Guanosine 5'-triphosphate,3'-diphosphate  (cytosol)
   Genes: mll:B1R94_10635 or mva:Mvan_2587 or rsy:RSUY_46980

84. Guanosine-5'-Triphosphate,3'-Diphosphate Pyrophosphatase (rxn33412_c), EC 3.6.1.11, 3.6.1.40
   Guanosine 5'-triphosphate,3'-diphosphate + H2O => Guanosine 3',5'-bis(diphosphate) + Phosphate + H+  (cytosol)
   Genes: ckp:ckrop_0553 or mgro:FZ046_00030 or mgro:FZ046_09650

85. Guanosine-3',5'-bis(diphosphate) 3'-pyrophosphohydrolase (rxn33062_c), EC 3.1.7.2
   H2O + Guanosine 3',5'-bis(diphosphate) => PPi + GDP  (cytosol)
   Genes: mva:Mvan_2587

86. 5-carboxyamino-1-(5-phospho-D-ribosyl)imidazole carboxymutase (rxn05115_c), EC 5.4.99.18
   5'-Phosphoribosyl-4-carboxy-5-aminoimidazole => 5-phosphoribosyl-5-carboxyaminoimidazole + H+  (cytosol)
   Genes: mgro:FZ046_13140

87. Allantoinase (rxn19141_c), EC 3.5.2.5
   (S)-(+)-allantoin + H2O => H+ + Allantoate  (cytosol)
   Genes: ahg:AHOG_17635 or msa:Mycsm_03210

88. P1,P4-Bis(5'-nucleosyl)-tetraphosphate nucleotidohydrolase (rxn02020_c), EC 3.6.1.17
   XppppX + H2O => H+ + XMP + XTP  (cytosol)
   Genes: tth:TT_C1859

89. XTP pyrophosphohydrolase (rxn01962_c), EC 3.6.1.-, 3.6.1.19, 3.6.1.66
   XTP + H2O => PPi + 2 H+ + XMP  (cytosol)
   Genes: gct:GC56T3_0826 or myv:G155_21110 or msm:MSMEG_5422

90. Bis(5'-Nucleosyl)-Tetraphosphatase (Asymmetrical) (rxn32324_c), EC 3.6.1.17
   GppppG + H2O => GTP + H+ + GMP  (cytosol)
   Genes: tth:TT_C1859

91. Allantoin Synthetase (rxn35436_c), EC 4.1.1.-
   5-Hydroxy-2-oxo-4-ureido-2,5-dihydro-1H-imidazole-5-carboxylate + H+ => Allantoin + CO2  (cytosol)
   Genes: mauu:NCTC10437_05138

92. (S)(+)-Allantoin racemase (rxn02761_c), EC 5.1.99.3
   Allantoin <=> (R)-Allantoin  (cytosol)
   Genes: msa:Mycsm_03211

Genes: mgro:FZ046_15465, hoh:Hoch_1901, mauu:NCTC10437_04344, fre:Franean1_6440, sok:D0B54_19505, lep:Lepto7376_3062, pagh:NIES204_13460, msb:LJ00_18780, cfus:CYFUS_005376, mrd:Mrad2831_5657, tmo:TMO_b0209, oxy:HCG48_15465, bof:FQV39_14950, msa:Mycsm_05957, msa:Mycsm_03915, lfs:HFV01_24045, rle:RL2441, msa:Mycsm_03010, mjl:Mjls_1262, lej:ETW24_18910, fri:FraEuI1c_6737, mmic:RN08_1798, msa:Mycsm_04810, aym:YM304_07200, metu:GNH96_15215, php:PhaeoP97_03272, aba:Acid345_2395, mdx:BTO20_32415, bof:FQV39_14725, emx:FKV68_21460, rhl:LPU83_pLPU83d0820, mhib:MHIB_06320, suli:C1J05_11110, rlg:Rleg_1960, rpm:RSPPHO_00932, ter:Tery_3412, nog:GKE62_09715, lch:Lcho_0045, mgo:AFA91_15880, mcb:Mycch_3850, rru:Rru_A0650, noi:FCL41_09975, msm:MSMEG_2932, acto:C3V41_07755, mmal:CKJ54_13250, apb:SAR116_1362, myv:G155_19610, mft:XA26_16460, myn:MyAD_15500, msg:MSMEI_1564, myv:G155_08150, cau:Caur_0616, gps:C427_1952, pfr:PFREUD_19490, plh:VT85_07270, bpdz:BBN53_09410, marr:BKP56_13065, aaxa:NCTC10138_00241, adn:Alide_2750, mcb:Mycch_1877, mmc:Mmcs_3948, rub:GBA63_18945, mll:B1R94_18005, brq:CIT40_27720, cad:Curi_c25190, maqu:Maq22A_c18930, msm:MSMEG_4979, mdx:BTO20_32990, rpc:RPC_4017, mgro:FZ046_25375, mee:DA075_27050, psim:KR76_22530, anc:GBB76_10480, gak:X907_0578, rpe:RPE_1761, mmc:Mmcs_0387, nde:NIDE0411, afs:AFR_06565, sals:SLNWT_0596, mta:Moth_1504, pzi:CWO85_01355, kbs:EPA93_32370, mdx:BTO20_23915, mkr:MKOR_38700, mfj:MFLOJ_18070, mva:Mvan_5114, myn:MyAD_05910, mauu:NCTC10437_01313, mgro:FZ046_09050, myn:MyAD_21175, mfj:MFLOJ_45740, emv:HQR01_02495, spha:D3Y57_18380, vbo:CKY39_30460, bop:AXW83_03795, gba:J421_5144, rfs:C1I64_15250, fsy:FsymDg_3445, spun:BFF78_38890, mrh:MycrhN_5463, syf:Synpcc7942_2454, mll:B1R94_25780, splu:LK06_002835, msg:MSMEI_5689, myv:G155_03825, myn:MyAD_23350, mtw:CQW49_04980, xho:A9255_18195, gct:GC56T3_0826, myv:G155_21110, msm:MSMEG_5422, myn:MyAD_17280, mlp:MLM_2537, mmi:MMAR_4944, ntp:CRH09_33975, kgy:EHF36_08190, gmr:GmarT_00540, msa:Mycsm_05278, myn:MyAD_06805, ckp:ckrop_0553, mgro:FZ046_00030, mgro:FZ046_09650, ibu:IB211_02952c, cfi:Celf_1653, bana:BARAN1_0251, mgro:FZ046_18135, plan:A1s21148_03735, msm:MSMEG_5841, pra:PALO_01055, mll:B1R94_10635, mva:Mvan_2587, rsy:RSUY_46980, taci:TDSAC_1210, hco:LOKO_01542, opr:Ocepr_0685, mcht:MCHIJ_51910, fgi:OP10G_0674, mgro:FZ046_13140, mphl:MPHLCCUG_01616, ahg:AHOG_17635, msa:Mycsm_03210, myv:G155_08810, tth:TT_C1859, bli:BL05112, mdx:BTO20_12495, myv:G155_05380, mauu:NCTC10437_05138, mdr:MDOR_24120, msa:Mycsm_03211